# External stimuli response > salinity > SOS (Salt Overly Sensitive) signalling pathway

Organism: Tarenaya hassleriana
Source: MapMan bin assignment (PLAZA 5.0)

External stimuli response > salinity > SOS (Salt Overly Sensitive) signalling pathway > SOS3-SOS2 signalling (4):
THA.LOC104798898, THA.LOC104799845, THA.LOC104803796, THA.LOC104808982

External stimuli response > salinity > SOS (Salt Overly Sensitive) signalling pathway > sodium:proton antiporter (SOS1) (1):
- THA.LOC104805106

External stimuli response > salinity > SOS (Salt Overly Sensitive) signalling pathway > pyridoxal kinase (SOS4/SNO1) (1):
- THA.LOC104822414

External stimuli response > salinity > SOS (Salt Overly Sensitive) signalling pathway > regulatory factor (SOS5) (3):
THA.LOC104799443, THA.LOC104810781, THA.LOC104815792

Identifier: 26.6.1
Parent bin: External stimuli response > salinity
Child terms with annotated genes: External stimuli response > salinity > SOS (Salt Overly Sensitive) signalling pathway > SOS3-SOS2 signalling (4); External stimuli response > salinity > SOS (Salt Overly Sensitive) signalling pathway > sodium:proton antiporter (SOS1) (1); External stimuli response > salinity > SOS (Salt Overly Sensitive) signalling pathway > pyridoxal kinase (SOS4/SNO1) (1); External stimuli response > salinity > SOS (Salt Overly Sensitive) signalling pathway > regulatory factor (SOS5) (3)
